Organism: Elaeis guineensis
Source: PlantRegMap
Method: promoter scan with the factor's binding motif, no further support

Genes with the motif in their promoter (287):
LOC105032148, LOC105032155, LOC105032355, LOC105032473, LOC105032498, LOC105032522, LOC105032553, LOC105032653, LOC105032677, LOC105032781, LOC105032796, LOC105032822, LOC105032841, LOC105033035, LOC105033287, LOC105033503, LOC105033504, LOC105033630, LOC105033747, LOC105033765, LOC105033866, LOC105034016, LOC105034119, LOC105034233, LOC105034289,
LOC105034320, LOC105034332, LOC105034366, LOC105034580, LOC105034609, LOC105034613, LOC105034629, LOC105034928, LOC105035210, LOC105035280, LOC105035281, LOC105035515, LOC105035707, LOC105035729, LOC105035834, LOC105036228, LOC105036595, LOC105036684, LOC105036759, LOC105036815, LOC105036818, LOC105036873, LOC105036933, LOC105036976, LOC105037197,
LOC105037424, LOC105037488, LOC105037714, LOC105037879, LOC105037896, LOC105038299, LOC105038466, LOC105038479, LOC105038505, LOC105038510, LOC105038567, LOC105038599, LOC105038750, LOC105038769, LOC105038998, LOC105039064, LOC105039386, LOC105039467, LOC105039708, LOC105039735, LOC105039814, LOC105039902, LOC105039999, LOC105040000, LOC105040054,
LOC105040082, LOC105040086, LOC105040214, LOC105040409, LOC105040437, LOC105040505, LOC105040553, LOC105040622, LOC105040634, LOC105040692, LOC105040898, LOC105040975, LOC105041027, LOC105041281, LOC105041292, LOC105041308, LOC105041493, LOC105041598, LOC105041732, LOC105041749, LOC105041840, LOC105041923, LOC105042023, LOC105042123, LOC105042165,
LOC105042174, LOC105042272, LOC105042278, LOC105042291, LOC105042347, LOC105042450, LOC105042706, LOC105043049, LOC105043056, LOC105043170, LOC105043232, LOC105043283, LOC105043339, LOC105043391, LOC105043674, LOC105043988, LOC105044034, LOC105044290, LOC105044320, LOC105044340, LOC105044370, LOC105044496, LOC105044712, LOC105044760, LOC105044775,
LOC105044906, LOC105045374, LOC105045471, LOC105045625, LOC105045706, LOC105045777, LOC105045820, LOC105046027, LOC105046084, LOC105046129, LOC105046257, LOC105046292, LOC105046371, LOC105046394, LOC105046468, LOC105046533, LOC105046587, LOC105046638, LOC105046744, LOC105046786, LOC105046823, LOC105046842, LOC105046961, LOC105046984, LOC105047036,
LOC105047050, LOC105047139, LOC105047266, LOC105047305, LOC105047369, LOC105047536, LOC105047771, LOC105047919, LOC105047932, LOC105047977, LOC105048024, LOC105048473, LOC105048497, LOC105048525, LOC105048562, LOC105048584, LOC105048767, LOC105048905, LOC105048991, LOC105049146, LOC105049390, LOC105049561, LOC105049572, LOC105049638, LOC105049860,
LOC105050123, LOC105050185, LOC105050216, LOC105050438, LOC105050466, LOC105050493, LOC105050549, LOC105050570, LOC105050642, LOC105050668, LOC105050803, LOC105050932, LOC105050933, LOC105050952, LOC105050985, LOC105051463, LOC105051606, LOC105051709, LOC105051740, LOC105052052, LOC105052076, LOC105052173, LOC105052444, LOC105052459, LOC105052494,
LOC105052536, LOC105052673, LOC105052809, LOC105052859, LOC105052860, LOC105052921, LOC105052924, LOC105052948, LOC105053032, LOC105053035, LOC105053050, LOC105053058, LOC105053210, LOC105053226, LOC105053274, LOC105053347, LOC105053503, LOC105053810, LOC105053936, LOC105054054, LOC105054065, LOC105054462, LOC105054668, LOC105055443, LOC105055447,
LOC105055560, LOC105055578, LOC105055822, LOC105055978, LOC105056147, LOC105056185, LOC105056234, LOC105056269, LOC105056447, LOC105056518, LOC105056545, LOC105056704, LOC105056925, LOC105056944, LOC105057011, LOC105057135, LOC105057225, LOC105057521, LOC105057797, LOC105057803, LOC105058067, LOC105058187, LOC105058487, LOC105058545, LOC105058607,
LOC105058615, LOC105058680, LOC105058826, LOC105058914, LOC105059139, LOC105059207, LOC105059281, LOC105059465, LOC105059467, LOC105059470, LOC105059715, LOC105059824, LOC105060015, LOC105060081, LOC105060098, LOC105060142, LOC105060152, LOC105060208, LOC105060234, LOC105060304, LOC105060438, LOC105060572, LOC105060713, LOC105060809, LOC105060814,
LOC105060824, LOC105060861, LOC105060930, LOC105061312, LOC105061347, LOC105061455, TRNAD-GUC, TRNAE-UUC, TRNAK-UUU, TRNAN-GUU, TRNAS-UGA, TRNAT-UGU

Regulon: LOC105055656 targets
Product: protein SENSITIVE TO PROTON RHIZOTOXICITY 2
